A KEGG organism pathway
Organism: Polynucleobacter corsicus (Prokaryotes > Bacteria > Betaproteobacteria > Polynucleobacter)
Projected from a reference pathway through KEGG orthologs, so not all of it need apply to this organism.

[Reaction sequence 1 (genes listed for only part of it)]
Step 1: Pyruvate => (R)-2-Methylmalate. Reaction R07399. No gene is listed for this step.
Step 2: (R)-2-Methylmalate <=> 2-Methylmaleate. (R)-2-Methylmalate <=> 2-Methylmaleate + H2O (R03896, EC 4.2.1.35). Catalysed by 3-isopropylmalate/(R)-2-methylmalate dehydratase large subunit: leuC (C2747_05795), leuC (C2747_08415); 3-isopropylmalate/(R)-2-methylmalate dehydratase small subunit: leuD (C2747_05785), leuD (C2747_08410).
Step 3: 2-Methylmaleate <=> D-erythro-3-Methylmalate. 2-Methylmaleate + H2O <=> D-erythro-3-Methylmalate (R03898, EC 4.2.1.35). Catalysed by 3-isopropylmalate/(R)-2-methylmalate dehydratase large subunit: leuC; 3-isopropylmalate/(R)-2-methylmalate dehydratase small subunit: leuD.
Step 4: D-erythro-3-Methylmalate <=> 2-Oxobutanoate. 2-Oxobutanoate + CO2 + NADH + H+ <=> D-erythro-3-Methylmalate + NAD+ (R00994, EC 1.1.1.85). Catalysed by 3-isopropylmalate dehydrogenase: leuB (C2747_05780).

[Further reactions]
  Pyruvate => (S)-2-Acetolactate. (S)-2-Acetolactate + CO2 <=> 2 Pyruvate (R00226, EC 2.2.1.6). Catalysed by acetolactate synthase I/II/III large subunit: C2747_04095, C2747_05080; acetolactate synthase I/III small subunit: ilvN (C2747_04100).
  Itaconate <=> Itaconyl-CoA. ATP + Itaconate + CoA <=> ADP + Orthophosphate + Itaconyl-CoA (R02404, EC 6.2.1.5). Catalysed by succinyl-CoA synthetase alpha subunit: sucD (C2747_09195); succinyl-CoA synthetase beta subunit: sucC (C2747_09200).
  Itaconyl-CoA <=> Itaconate. Succinyl-CoA + Itaconate <=> Succinate + Itaconyl-CoA (R02407, EC 2.8.3.-). Catalysed by itaconate CoA-transferase: C2747_06630.
  (S)-2-Methylmalate <=> (3S)-Citramalyl-CoA. Succinyl-CoA + (S)-2-Methylmalate <=> Succinate + (3S)-Citramalyl-CoA (R03154, EC 2.8.3.22). Catalysed by itaconate CoA-transferase: C2747_06630.

Name of this pathway: C5-Branched dibasic acid metabolism - Polynucleobacter corsicus
KEGG pathway pcos00660
Class: Metabolism > Carbohydrate metabolism
